Pyridoxal 5'-phosphate salvage in Achromobacter kerstersii

Class: Cofactor metabolism. Proteins placed by automatic annotation (unreviewed entries).

Sub-pathway: pyridoxal 5'-phosphate from pyridoxine 5'-phosphate
Step 1 of 1: pyridoxal 5'-phosphate synthase (EC 1.4.3.5). Genes: pdxH (LMG3441_04084, A0A6S7AKH4)
  pyridoxine 5'-phosphate + O2 = pyridoxal 5'-phosphate + H2O2 [RHEA:15149]
  pyridoxamine 5'-phosphate + O2 + H2O = pyridoxal 5'-phosphate + H2O2 + NH4(+) [RHEA:15817]
